# Valine, leucine and isoleucine biosynthesis - Arachnia rubra
KEGG pathway arub00290
Organism: Arachnia rubra (Prokaryotes > Bacteria > Actinomycetota > Arachnia)
Derived from the reference map by orthology, which does not show that the pathway is active here.
Class: Metabolism > Amino acid metabolism

Valine/isoleucine biosynthesis, pyruvate => valine / 2-oxobutanoate => isoleucine (module M00019, complete in this genome)
Step 1: Pyruvate => (S)-2-Acetolactate. (S)-2-Acetolactate + CO2 <=> 2 Pyruvate (R00226, EC 2.2.1.6). Catalysed by acetolactate synthase I/II/III large subunit: J5A65_08730; acetolactate synthase I/III small subunit: ilvN (J5A65_08725).
Step 2: (S)-2-Acetolactate <=> 3-Hydroxy-3-methyl-2-oxobutanoic acid (R05071, EC 1.1.1.86). Catalysed by ketol-acid reductoisomerase: ilvC (J5A65_08720).
Step 3: 3-Hydroxy-3-methyl-2-oxobutanoic acid <=> (R)-2,3-Dihydroxy-3-methylbutanoate. (R)-2,3-Dihydroxy-3-methylbutanoate + NADP+ <=> 3-Hydroxy-3-methyl-2-oxobutanoic acid + NADPH + H+ (R04440, EC 1.1.1.86). Catalysed by ketol-acid reductoisomerase: ilvC.
- Alternative to steps 2-3: (S)-2-Acetolactate => (R)-2,3-Dihydroxy-3-methylbutanoate. (R)-2,3-Dihydroxy-3-methylbutanoate + NADP+ <=> (S)-2-Acetolactate + NADPH + H+ (R04439, EC 1.1.1.86). Catalysed by ketol-acid reductoisomerase: ilvC.
Step 4: (R)-2,3-Dihydroxy-3-methylbutanoate => 3-Methyl-2-oxobutanoic acid. (R)-2,3-Dihydroxy-3-methylbutanoate <=> 3-Methyl-2-oxobutanoic acid + H2O (R04441, EC 4.2.1.9). Catalysed by dihydroxy-acid dehydratase: ilvD (J5A65_05925).
Step 5: 3-Methyl-2-oxobutanoic acid => L-Valine. L-Valine + 2-Oxoglutarate <=> 3-Methyl-2-oxobutanoic acid + L-Glutamate (R01214, EC 2.6.1.42). Catalysed by branched-chain amino acid aminotransferase: J5A65_05205, J5A65_14555.
Step 6: New starting compound: 2-Oxobutanoate => (S)-2-Aceto-2-hydroxybutanoate. Pyruvate + 2-Oxobutanoate <=> (S)-2-Aceto-2-hydroxybutanoate + CO2 (R08648, EC 2.2.1.6). Catalysed by acetolactate synthase I/II/III large subunit: J5A65_08730; acetolactate synthase I/III small subunit: ilvN.
Step 7: (S)-2-Aceto-2-hydroxybutanoate <=> (R)-3-Hydroxy-3-methyl-2-oxopentanoate (R05069, EC 1.1.1.86). Catalysed by ketol-acid reductoisomerase: ilvC.
Step 8: (R)-3-Hydroxy-3-methyl-2-oxopentanoate <=> (R)-2,3-Dihydroxy-3-methylpentanoate. (R)-2,3-Dihydroxy-3-methylpentanoate + NADP+ <=> (R)-3-Hydroxy-3-methyl-2-oxopentanoate + NADPH + H+ (R05068, EC 1.1.1.86). Catalysed by ketol-acid reductoisomerase: ilvC.
Step 9: (R)-2,3-Dihydroxy-3-methylpentanoate => (S)-3-Methyl-2-oxopentanoic acid. (R)-2,3-Dihydroxy-3-methylpentanoate <=> (S)-3-Methyl-2-oxopentanoic acid + H2O (R05070, EC 4.2.1.9). Catalysed by dihydroxy-acid dehydratase: ilvD.
Step 10: (S)-3-Methyl-2-oxopentanoic acid => L-Isoleucine. L-Isoleucine + 2-Oxoglutarate <=> (S)-3-Methyl-2-oxopentanoic acid + L-Glutamate (R02199, EC 2.6.1.42). Catalysed by branched-chain amino acid aminotransferase: J5A65_05205, J5A65_14555.

Leucine biosynthesis, 2-oxoisovalerate => 2-oxoisocaproate (module M00432, complete in this genome)
Step 1: 3-Methyl-2-oxobutanoic acid + Acetyl-CoA => alpha-Isopropylmalate. alpha-Isopropylmalate + CoA <=> Acetyl-CoA + 3-Methyl-2-oxobutanoic acid + H2O (R01213, EC 2.3.3.13). Catalysed by 2-isopropylmalate synthase: leuA (J5A65_06935).
Step 2: alpha-Isopropylmalate <=> (2R,3S)-3-Isopropylmalate. alpha-Isopropylmalate <=> 2-Isopropylmaleate + H2O (R03968, EC 4.2.1.33). Catalysed by 3-isopropylmalate/(R)-2-methylmalate dehydratase large subunit: leuC (J5A65_08660); 3-isopropylmalate/(R)-2-methylmalate dehydratase small subunit: leuD (J5A65_08655). Then: (2R,3S)-3-Isopropylmalate <=> 2-Isopropylmaleate + H2O (R04001, EC 4.2.1.33). Catalysed by 3-isopropylmalate/(R)-2-methylmalate dehydratase large subunit: leuC; 3-isopropylmalate/(R)-2-methylmalate dehydratase small subunit: leuD.
Step 3: (2R,3S)-3-Isopropylmalate => 4-Methyl-2-oxopentanoate. (2R,3S)-3-Isopropylmalate + NAD+ <=> (2S)-2-Isopropyl-3-oxosuccinate + NADH + H+ (R04426, EC 1.1.1.85). Catalysed by 3-isopropylmalate dehydrogenase: J5A65_08695. Then: 4-Methyl-2-oxopentanoate + CO2 <=> (2S)-2-Isopropyl-3-oxosuccinate (R01652). Non-enzymatic.

Isoleucine biosynthesis, pyruvate => 2-oxobutanoate (module M00535, partly present)
Step 1: Pyruvate => (R)-2-Methylmalate. Reaction R07399. No gene is listed for this step.
Step 2: (R)-2-Methylmalate => 2-Methylmaleate. (R)-2-Methylmalate <=> 2-Methylmaleate + H2O (R03896, EC 4.2.1.35). Catalysed by 3-isopropylmalate/(R)-2-methylmalate dehydratase large subunit: leuC; 3-isopropylmalate/(R)-2-methylmalate dehydratase small subunit: leuD.
Step 3: 2-Methylmaleate => D-erythro-3-Methylmalate. 2-Methylmaleate + H2O <=> D-erythro-3-Methylmalate (R03898, EC 4.2.1.35). Catalysed by 3-isopropylmalate/(R)-2-methylmalate dehydratase large subunit: leuC; 3-isopropylmalate/(R)-2-methylmalate dehydratase small subunit: leuD.
Step 4: D-erythro-3-Methylmalate => 2-Oxobutanoate. 2-Oxobutanoate + CO2 + NADH + H+ <=> D-erythro-3-Methylmalate + NAD+ (R00994, EC 1.1.1.85). Catalysed by 3-isopropylmalate dehydrogenase: J5A65_08695.

Further reactions
- L-Threonine => 2-Oxobutanoate. L-Threonine <=> 2-Oxobutanoate + Ammonia (R00996, EC 4.3.1.19). Catalysed by threonine dehydratase: ilvA (J5A65_12570).
- L-Leucine <=> 4-Methyl-2-oxopentanoate. L-Leucine + 2-Oxoglutarate <=> 4-Methyl-2-oxopentanoate + L-Glutamate (R01090, EC 2.6.1.42). Catalysed by branched-chain amino acid aminotransferase: J5A65_05205, J5A65_14555.

Modules complete in this genome
- Valine/isoleucine biosynthesis, pyruvate => valine / 2-oxobutanoate => isoleucine (M00019)
- Isoleucine biosynthesis, threonine => 2-oxobutanoate => isoleucine (M00570)
- Leucine biosynthesis, 2-oxoisovalerate => 2-oxoisocaproate (M00432)
